Purine nucleoside salvage in Clostridium isatidis

Class: Purine metabolism. Proteins placed by automatic annotation (unreviewed entries).

Member: purine-nucleoside phosphorylase (EC 2.4.2.1). Genes: BEN51_00715 (A0A343J966)
  a purine 2'-deoxy-D-ribonucleoside + phosphate = a purine nucleobase + 2-deoxy-alpha-D-ribose 1-phosphate [RHEA:36431]
